# NUDT15
Organism: Homo sapiens
Evidence: text mining, prediction, high-throughput screens or automatic expansion of pathway diagrams; not curated as such by hand
Identifier: Q9NV35
Protein name: Nucleotide triphosphate diphosphatase NUDT15

Text-mined or predicted regulation:
E2F4 (Transcription factor E2F4) regulates transcription of NUDT15 [ENCODE-proximal, HTRIdb, PAZAR, DoRothEA confidence D; PMID 17531812]
Transcription factors without a cited paper, each regulates transcription of NUDT15: CTCF [ARACNe-GTEx, PAZAR, DoRothEA confidence D]; ETS1, FOS [PAZAR, DoRothEA confidence D]